16bestgem Ectocarpus crouaniorum 2c MALE: L-arginine degradation I (arginase pathway)
Organism: Ectocarpus crouaniorum
3 reactions and 14 genes.

1. L-Arginine amidinohydrolase
   H2O + L-arginine ⇌ urea + L-ornithine  (cytosol)
   Genes: (E_crouaniorum_2c_M_contig14_2767_1) or (E_crouaniorum_2c_M_contig4_12128_1) or (E_crouaniorum_2c_M_contig13_2322_1) or (E_crouaniorum_2c_M_contig7_16582_1 and E_crouaniorum_2c_M_contig37_11229_1) or (E_crouaniorum_2c_M_contig21_6163_1) or (E_crouaniorum_2c_M_contig28_8287_1) or (E_crouaniorum_2c_M_contig53_14676_1) or (E_crouaniorum_2c_M_contig13_2321_1)

2. Ornithine--oxo-glutarate aminotransferase
   L-ornithine + 2-oxoglutarate ⇌ L-glutamate + L-glutamate-5-semialdehyde  (cytosol)
   Genes: (E_crouaniorum_2c_M_contig9_17655_1) or (E_crouaniorum_2c_M_contig19_4653_1) or (E_crouaniorum_2c_M_contig19_4652_1)

3. L-Glutamate 5-semialdehyde:NAD+ oxidoreductase
   L-glutamate-5-semialdehyde + H2O + NAD+ → L-glutamate + NADH + 2 H+  (cytosol)
   Genes: (E_crouaniorum_2c_M_contig30_9572_1) or (E_crouaniorum_2c_M_contig12_2088_1)

Genes: E_crouaniorum_2c_M_contig14_2767_1, E_crouaniorum_2c_M_contig4_12128_1, E_crouaniorum_2c_M_contig13_2322_1, E_crouaniorum_2c_M_contig7_16582_1, E_crouaniorum_2c_M_contig37_11229_1, E_crouaniorum_2c_M_contig21_6163_1, E_crouaniorum_2c_M_contig28_8287_1, E_crouaniorum_2c_M_contig53_14676_1, E_crouaniorum_2c_M_contig13_2321_1, E_crouaniorum_2c_M_contig9_17655_1, E_crouaniorum_2c_M_contig19_4653_1, E_crouaniorum_2c_M_contig19_4652_1, E_crouaniorum_2c_M_contig30_9572_1, E_crouaniorum_2c_M_contig12_2088_1